Fatty acids biosynthesis in Methanomicrobium antiquum DSM 21220

Genome GCF_029633915.1 (Euryarchaeota); 1 of 15 orthologous groups present.

- PaaJ, Acetyl-CoA acetyltransferase (COG0183; EC 2.3.1.9): L1994_RS08685 (WP_278099053.1, 388 aa)
  2 acetyl-CoA = acetoacetyl-CoA + CoA
Not found in this genome: AccA (COG0825), AccB (COG0511), AccC (COG0439), AccD (COG0777), FabD (COG0331), FabH (COG0332), FabG (COG1028), FabA (COG0764), FabI (COG0623), FabB (COG0304), FadB (COG1250), CaiD (COG1024), CaiA (COG1960), AcpP (COG0236)
